Cell cycle organisation > mitosis and meiosis > meiotic recombination
Setaria italica, MapMan bin assignment (PLAZA 5.0)

Identifier: 13.3.5
Parent bin: Cell cycle organisation > mitosis and meiosis
Child terms with annotated genes: Cell cycle organisation > mitosis and meiosis > meiotic recombination > meiotic initiation (8); Cell cycle organisation > mitosis and meiosis > meiotic recombination > meiotic double strand break initiation (9); Cell cycle organisation > mitosis and meiosis > meiotic recombination > meiotic double strand break processing (6); Cell cycle organisation > mitosis and meiosis > meiotic recombination > DNA strand exchange (18); Cell cycle organisation > mitosis and meiosis > meiotic recombination > meiotic crossover (31); Cell cycle organisation > mitosis and meiosis > meiotic recombination > meiotic exit (2)

Cell cycle organisation > mitosis and meiosis > meiotic recombination > meiotic initiation (8):
Seita.9G115900, Seita.9G258800, Seita.3G387800, Seita.2G266300, Seita.2G099800, Seita.9G020200, Seita.5G060500, Seita.9G153900

Cell cycle organisation > mitosis and meiosis > meiotic recombination > meiotic double strand break initiation (9):
- Seita.7G056400
- Seita.4G289900
- Seita.1G089600
- Seita.6G056800
- Seita.9G089500
- Seita.9G575900
- Seita.4G274100
- Seita.8G019300
- Seita.2G400100

Cell cycle organisation > mitosis and meiosis > meiotic recombination > meiotic double strand break processing (6):
- Seita.4G149400
- Seita.9G213700
- Seita.6G043700
- Seita.1G165000
- Seita.4G216500
- Seita.7G254600

Cell cycle organisation > mitosis and meiosis > meiotic recombination > DNA strand exchange (18):
- Seita.1G166000
- Seita.1G197900
- Seita.1G244500
- Seita.1G338500
- Seita.1G376600
- Seita.2G163100
- Seita.3G065300
- Seita.3G065400
- Seita.3G065500
- Seita.4G249900
- Seita.5G059000
- Seita.5G114900
- Seita.5G259300
- Seita.7G299900
- Seita.7G322200
- Seita.9G120500
- Seita.9G166300
- Seita.9G491000

Cell cycle organisation > mitosis and meiosis > meiotic recombination > meiotic crossover (31):
Seita.1G093000 Seita.1G114800 Seita.1G235400 Seita.1G251300 Seita.2G035600 Seita.2G279700 Seita.2G300700 Seita.2G316600 Seita.2G385100 Seita.3G125400 Seita.3G191000 Seita.3G300300 Seita.4G057700 Seita.4G180400 Seita.5G173800 Seita.5G174600 Seita.5G409300 Seita.5G435700 Seita.5G450100 Seita.5G450200 Seita.6G001900 Seita.7G076200 Seita.7G080000 Seita.7G085800 Seita.7G119700
Seita.7G138000 Seita.7G262600 Seita.8G057700 Seita.9G138200 Seita.9G529300 Seita.9G542800

Cell cycle organisation > mitosis and meiosis > meiotic recombination > meiotic exit (2):
- Seita.2G290000
- Seita.6G075500
